A KEGG organism pathway
Organism: Symphalangus syndactylus (siamang) (Eukaryotes > Animals > Mammals > Primates)
The steps and any description are KEGG's general ones. This genome's genes are matched to them by orthology.

## Reactions
Phosphatidylcholine => Linoleate. Phosphatidylcholine + H2O <=> 1-Acyl-sn-glycero-3-phosphocholine + Linoleate (R07064, EC 3.1.1.4). Catalysed by secretory phospholipase A2: PLA2G1B (129460151), PLA2G10 (129467747), 129467833, PLA2G3 (129468410), PLA2G2A (129472254), PLA2G2E (129472263), PLA2G2C (129472432), PLA2G2D (129472469), 129472695, PLA2G12A (129480733), PLA2G12B (129481032); phospholipase B1, membrane-associated: PLB1 (129468158); cytosolic phospholipase A2: PLA2G4A (129458481), PLA2G4C (129459212), PLA2G4E (129481786), PLA2G4D (129481787), PLA2G4F (129481788), PLA2G4B (129482681); calcium-independent phospholipase A2: PLA2G6 (129467345); HRAS-like suppressor 3: PLAAT2 (129491452), PLAAT3 (129491506).
Linoleate => (9Z,11E)-(13S)-13-Hydroperoxyoctadeca-9,11-dienoic acid. Linoleate + Oxygen <=> (9Z,11E)-(13S)-13-Hydroperoxyoctadeca-9,11-dienoic acid (R03626, EC 1.13.11.33). Catalysed by arachidonate 15-lipoxygenase: ALOX15 (129470266), 134731306.
Linoleate => 9(10)-EpOME. Linoleate + Oxygen + NADPH + H+ <=> 9(10)-EpOME + NADP+ + H2O (R07055, EC 1.14.14.1, 1.14.14.-). Catalysed by cytochrome P450 family 1 subfamily A2: CYP1A2 (129482258); cytochrome P450 family 2 subfamily E1: CYP2E1 (129463845); cytochrome P450 family 2 subfamily J: CYP2J2 (129458528); cytochrome P450 family 3 subfamily A4: 129489604; cytochrome P450 family 2 subfamily C8: 129462752; cytochrome P450 family 2 subfamily C9: 129468897; cytochrome P450 family 2 subfamily C19: CYP2C19 (129468985).
Linoleate => 12(13)-EpOME. Linoleate + Oxygen + NADPH + H+ <=> 12(13)-EpOME + NADP+ + H2O (R07056, EC 1.14.14.1, 1.14.14.-). Catalysed by cytochrome P450 family 1 subfamily A2: CYP1A2; cytochrome P450 family 2 subfamily E1: CYP2E1; cytochrome P450 family 2 subfamily J: CYP2J2; cytochrome P450 family 3 subfamily A4: 129489604; cytochrome P450 family 2 subfamily C8: 129462752; cytochrome P450 family 2 subfamily C9: 129468897; cytochrome P450 family 2 subfamily C19: CYP2C19.

This pathway is Linoleic acid metabolism - Symphalangus syndactylus (siamang).
KEGG pathway ssyn00591
Class: Metabolism > Lipid metabolism
